# Flagellar assembly - Poseidonibacter lekithochrous
KEGG pathway alk02040
Organism: Poseidonibacter lekithochrous (Prokaryotes > Bacteria > Campylobacterota > Poseidonibacter)
Projected from a reference pathway through KEGG orthologs, so not all of it need apply to this organism.
Class: Cellular Processes > Cell motility

Genes
* flgB (ALEK_2860): flagellar basal-body rod protein FlgB [K02387]
* ALEK_2839: flagellar basal-body rod protein FlgC [K02388]
* flgD (ALEK_2855): flagellar basal-body rod modification protein FlgD [K02389]
* flgE2 (ALEK_2853): flagellar hook protein FlgE [K02390]
* flgE (ALEK_2854): flagellar hook protein FlgE [K02390]
* flgG (ALEK_2861): flagellar basal-body rod protein FlgF [K02391]
* flgF (ALEK_2864): flagellar basal-body rod protein FlgG [K02392]
* flgH (ALEK_3143): flagellar L-ring protein FlgH [K02393]
* flgI (ALEK_3150): flagellar P-ring protein FlgI [K02394]
* ALEK_2846: peptidoglycan hydrolase FlgJ [K02395]
* flgK (ALEK_3142): flagellar hook-associated protein 1 [K02396]
* flgL (ALEK_2833): flagellar hook-associated protein 3 FlgL [K02397]
* flhA (ALEK_2832): flagellar biosynthesis protein FlhA [K02400]
* flhB (ALEK_2836): flagellar biosynthesis protein FlhB [K02401]
* ALEK_2098: flagellin [K02406]
* fla (ALEK_2808): flagellin [K02406]
* fla2 (ALEK_3259): flagellin [K02406]
* fla3 (ALEK_3260): flagellin [K02406]
* fla4 (ALEK_3261): flagellin [K02406]
* fla5 (ALEK_3262): flagellin [K02406]
* fla6 (ALEK_3263): flagellin [K02406]
* fla7 (ALEK_3264): flagellin [K02406]
* fla8 (ALEK_3265): flagellin [K02406]
* fla9 (ALEK_3266): flagellin [K02406]
* fla10 (ALEK_3267): flagellin [K02406]
* fla11 (ALEK_3268): flagellin [K02406]
* fla12 (ALEK_3269): flagellin [K02406]
* fla13 (ALEK_3270): flagellin [K02406]
* fliD (ALEK_3141): flagellar hook-associated protein 2 [K02407]
* fliE (ALEK_2840): flagellar hook-basal body complex protein FliE [K02408]
* fliF (ALEK_2859): flagellar M-ring protein FliF [K02409]
* fliG (ALEK_2858): flagellar motor switch protein FliG [K02410]
* fliH (ALEK_2857): flagellar assembly protein FliH [K02411]
* fliI (ALEK_2834): flagellar export apparatus, cytoplasmic ATPase complex, FliI component [K02412; EC 7.4.2.8]
* fliL (ALEK_3145): flagellar protein FliL [K02415]
* fliM (ALEK_3151): flagellar motor switch protein FliM [K02416]
* fliY (ALEK_2849): flagellar motor switch protein FliN [K02417]
* fliN (ALEK_2856): flagellar motor switch protein FliN [K02417]
* fliP (ALEK_2148): flagellar biosynthesis protein FliP [K02419]
* fliQ (ALEK_3148): flagellar biosynthesis protein FliQ [K02420]
* fliR (ALEK_2837): flagellar biosynthesis protein FliR [K02421]
* fliS (ALEK_3140): flagellar secretion chaperone FliS [K02422]
* motAII (ALEK_2848): chemotaxis protein MotA [K02556]
* motBII (ALEK_2847): chemotaxis protein MotB [K02557]
* rpoD (ALEK_1575): RNA polymerase primary sigma factor [K03086]
